# Terpenoid backbone biosynthesis - Lactiplantibacillus koreensis CBA3605
KEGG pathway lks00900
Organism: Lactiplantibacillus koreensis CBA3605
Genes are placed on KEGG's reference pathway by orthology. The organism may not use every step.
Only part of this genome's gene assignments is listed here.
Class: Metabolism > Metabolism of terpenoids and polyketides

Terpenoids, also known as isoprenoids, are a large class of natural products consisting of isoprene (C5) units. There are two biosynthetic pathways, the mevalonate pathway and the non-mevalonate pathway or the MEP/DOXP pathway, for the terpenoid building blocks: isopentenyl diphosphate (IPP) and dimethylallyl diphosphate (DMAPP). The action of prenyltransferases then generates higher-order building blocks: geranyl diphosphate (GPP), farsenyl diphosphate (FPP), and geranylgeranyl diphosphate (GGPP), which are the precursors of monoterpenoids (C10), sesquiterpenoids (C15), and diterpenoids (C20), respectively. Condensation of these building blocks gives rise to the precursors of sterols (C30) and carotenoids (C40). The MEP/DOXP pathway is absent in higher animals and fungi, but in green plants the MEP/DOXP and mevalonate pathways co-exist in separate cellular compartments. The MEP/DOXP pathway, operating in the plastids, is responsible for the formation of essential oil monoterpenes and linalyl acetate, some sesquiterpenes, diterpenes, and carotenoids and phytol. The mevalonate pathway, operating in the cytosol, gives rise to triterpenes, sterols, and most sesquiterpenes.

Reactions:
- (R)-Mevalonate => (R)-5-Phosphomevalonate. ATP + (R)-Mevalonate <=> ADP + (R)-5-Phosphomevalonate (R02245, EC 2.7.1.36). Catalysed by mevalonate kinase: mvk (C5Z25_00425).
